Organism: Brachypodium distachyon
Source: MapMan bin assignment (PLAZA 5.0)

Genes assigned to this bin (1):
- LOC100828214 (DNA polymerase epsilon subunit B)

MapMan bin: Cell cycle organisation > DNA replication > elongation > DNA polymerase epsilon complex > non-catalytic component Dpb2
Identifier: 13.2.3.3.2
Parent bin: Cell cycle organisation > DNA replication > elongation > DNA polymerase epsilon complex
